Organism: Pyrenophora seminiperda CCB06. Proteins placed by automatic annotation (unreviewed entries).

Sub-pathway: XMP from IMP
Step 1 of 1: IMP dehydrogenase (EC 1.1.1.205). Genes: GMOD_00009538 (A0A3M7MEV9)
  IMP + NAD(+) + H2O = XMP + NADH + H(+) [RHEA:11708]

Pathway: XMP biosynthesis via de novo pathway (purine metabolism) in Pyrenophora seminiperda CCB06.
